Alpha-ribazole biosynthesis in Megasphaera vaginalis (ex Srinivasan et al. 2021)

Class: Nucleoside biosynthesis. Proteins placed by automatic annotation (unreviewed entries).

Sub-pathway: alpha-ribazole from 5,6-dimethylbenzimidazole
Step 1 of 2: nicotinate-nucleotide--dimethylbenzimidazole phosphoribosyltransferase (EC 2.4.2.21). Genes: HMPREF1250_1432 (U7UIB7), HMPREF1250_1774 (U7UIL4)
  5,6-dimethylbenzimidazole + nicotinate beta-D-ribonucleotide = alpha-ribazole 5'-phosphate + nicotinate + H(+) [RHEA:11196]
